Pathway: Porphyrin metabolism - Candidatus Nucleicultrix amoebiphila
KEGG pathway naf00860
Organism: Candidatus Nucleicultrix amoebiphila (Prokaryotes > Bacteria > Alphaproteobacteria > Nucleicultrix)
The steps and any description are KEGG's general ones. This genome's genes are matched to them by orthology.
Class: Metabolism > Metabolism of cofactors and vitamins

Heme biosynthesis, plants and bacteria, glutamate => heme (module M00121, partly present)
(1) L-Glutamate => L-Glutamyl-tRNA(Glu). tRNA(Glu) + L-Glutamate + ATP <=> L-Glutamyl-tRNA(Glu) + Diphosphate + AMP (R05578, EC 6.1.1.17). Catalysed by glutamyl-tRNA synthetase: GQ61_00635, GQ61_09275.
(2) L-Glutamyl-tRNA(Glu) => (S)-4-Amino-5-oxopentanoate. Reaction R04109. No gene is listed for this step.
(3) (S)-4-Amino-5-oxopentanoate => 5-Aminolevulinate. Reaction R02272. No gene is listed for this step.
(4) 5-Aminolevulinate => Porphobilinogen. 2 5-Aminolevulinate <=> Porphobilinogen + 2 H2O (R00036, EC 4.2.1.24). Catalysed by porphobilinogen synthase: GQ61_02065.
(5) Porphobilinogen => Hydroxymethylbilane. 4 Porphobilinogen + H2O <=> Hydroxymethylbilane + 4 Ammonia (R00084, EC 2.5.1.61). Catalysed by hydroxymethylbilane synthase: GQ61_03215.
(6) Hydroxymethylbilane => Uroporphyrinogen III. Hydroxymethylbilane <=> Uroporphyrinogen III + H2O (R03165, EC 4.2.1.75). Catalysed by uroporphyrinogen-III synthase: GQ61_03210.
(7) Uroporphyrinogen III => Coproporphyrinogen III. Reaction R03197. No gene is listed for this step.
(8) Coproporphyrinogen III => Protoporphyrinogen IX. Coproporphyrinogen III + Oxygen <=> Protoporphyrinogen IX + 2 CO2 + 2 H2O (R03220, EC 1.3.3.3). Catalysed by coproporphyrinogen III oxidase: GQ61_04440.
(9) Protoporphyrinogen IX => Protoporphyrin. Protoporphyrinogen IX + 3 Acceptor <=> Protoporphyrin + 3 Reduced acceptor (R12605, EC 1.3.99.-). Catalysed by protoporphyrinogen IX oxidase: GQ61_05795.
(10) Protoporphyrin => Heme. Reaction R00310. No gene is listed for this step.

Further reactions
* Cob(II)yrinate a,c diamide => Adenosyl cobyrinate a,c diamide. 2 ATP + 2 Cob(II)yrinate a,c diamide + [Reduced NADPH---hemoprotein reductase] <=> 2 Triphosphate + 2 Adenosyl cobyrinate a,c diamide + [Oxidized NADPH---hemoprotein reductase] (R12184, EC 2.5.1.17). Catalysed by cob(I)alamin adenosyltransferase: GQ61_06535.
* Glycine => 5-Aminolevulinate. Succinyl-CoA + Glycine <=> 5-Aminolevulinate + CoA + CO2 (R00830, EC 2.3.1.37). Catalysed by 5-aminolevulinate synthase: GQ61_06505.
* Cob(I)yrinate a,c diamide => Adenosyl cobyrinate a,c diamide. Cob(I)yrinate a,c diamide + ATP <=> Adenosyl cobyrinate a,c diamide + Triphosphate (R05220, EC 2.5.1.17). Catalysed by cob(I)alamin adenosyltransferase: GQ61_06535.
* Heme => Heme O. Heme + H2O + trans,trans-Farnesyl diphosphate <=> Heme O + Diphosphate (R07411, EC 2.5.1.141). Catalysed by heme o synthase: GQ61_05440.
* Cob(I)alamin => Cobamide coenzyme. ATP + Cob(I)alamin <=> Triphosphate + Cobamide coenzyme (R01492, EC 2.5.1.17). Catalysed by cob(I)alamin adenosyltransferase: GQ61_06535.
* Cobinamide => Adenosyl cobinamide. ATP + Cobinamide <=> Triphosphate + Adenosyl cobinamide (R07268, EC 2.5.1.17). Catalysed by cob(I)alamin adenosyltransferase: GQ61_06535.
